Pathway: Viral life cycle - HIV-1 - Marasmius oreades (fairy-ring mushroom)
KEGG pathway more03250
Organism: Marasmius oreades (fairy-ring mushroom) (Eukaryotes > Fungi > Basidiomycetes > Agaricomycetes)
Projected from a reference pathway through KEGG orthologs, so not all of it need apply to this organism.
Class: Genetic Information Processing > Information processing in viruses

Interactions and regulation (reference wiring, genes placed by orthology)
E1B28_009712 binds E1B28_008782.
GSP1 binds XPO1.

Genes
E1B28_003727 (66072803): uncharacterized protein [K22544; EC 3.1.5.-]
E1B28_001277 (66070353): uncharacterized protein [K09578; EC 5.2.1.8]
E1B28_001032 (66070108): uncharacterized protein [K15436]
E1B28_000644 (66069720): uncharacterized protein [K06062; EC 2.3.1.48]
E1B28_003928 (66073004): uncharacterized protein [K15171]
E1B28_000054 (66069130): uncharacterized protein [K15172]
E1B28_003258 (66072334): uncharacterized protein [K15172]
E1B28_005016 (66074092): uncharacterized protein [K15172]
XPO1 (66077844): Exportin-1 [K14290]
GSP1 (66078007): GTP-binding nuclear protein gsp1/Ran [K07936]
E1B28_009712 (66078788): uncharacterized protein [K12182]
E1B28_008782 (66077858): uncharacterized protein [K12183]
E1B28_000989 (66070065): uncharacterized protein [K12195]
SNF7 (66073483): ESCRT-III subunit protein snf7 [K12194]
E1B28_011280 (66080355): uncharacterized protein [K12200]
E1B28_009688 (66078764): uncharacterized protein [K12196]
VPS4 (66078765): Vacuolar protein sorting-associated protein 4 [K12196]
